Organism: Beta vulgaris subsp. vulgaris
Source: MapMan bin assignment (MapMan store resource 534)

Genes assigned to this bin (3):
- bv2_030750_hhra
- bv3_052660_djiu
- bv5_099480_gnes

MapMan bin: Cell wall organisation > cell wall proteins > hydroxyproline-rich glycoprotein activities > arabinogalactan-protein activities > arabinogalactan protein glycosylation > hydroxyproline-O-galactosyltransferase (HPGT)
Identifier: 21.4.1.1.5.2
Parent bin: Cell wall organisation > cell wall proteins > hydroxyproline-rich glycoprotein activities > arabinogalactan-protein activities > arabinogalactan protein glycosylation
